Pathway: Ascorbate and aldarate metabolism - Candidatus Izimoplasma sp. HR1
KEGG pathway mbj00053
Organism: Candidatus Izimoplasma sp. HR1 (Prokaryotes > Bacteria > Mycoplasmatota > Izemoplasma)
The steps and any description are KEGG's general ones. This genome's genes are matched to them by orthology.
Class: Metabolism > Carbohydrate metabolism

Ascorbate degradation, ascorbate => D-xylulose-5P (module M00550, complete in this genome)
1) Ascorbate => L-Ascorbate 6-phosphate. Protein N(pi)-phospho-L-histidine + Ascorbate <=> Protein histidine + L-Ascorbate 6-phosphate (R07671, EC 2.7.1.194). Catalysed by ascorbate PTS system EIIA or EIIAB component: ulaC (KQ51_01340); ascorbate PTS system EIIB component: ulaB_1 (KQ51_00704), ulaB_2 (KQ51_01338); ascorbate PTS system EIIC component: ulaA_1 (KQ51_00703), ulaA_2 (KQ51_01342).
2) L-Ascorbate 6-phosphate => 3-Dehydro-L-gulonate 6-phosphate. L-Ascorbate 6-phosphate + H2O <=> 3-Dehydro-L-gulonate 6-phosphate (R07677, EC 3.1.1.-). Catalysed by L-ascorbate 6-phosphate lactonase: ulaG (KQ51_01339).
3) 3-Dehydro-L-gulonate 6-phosphate => L-Xylulose 5-phosphate. 3-Dehydro-L-gulonate 6-phosphate + H+ <=> L-Xylulose 5-phosphate + CO2 (R07125, EC 4.1.1.85). Catalysed by 3-dehydro-L-gulonate-6-phosphate decarboxylase: ulaD (KQ51_01337).
4) L-Xylulose 5-phosphate => L-Ribulose 5-phosphate. L-Ribulose 5-phosphate <=> L-Xylulose 5-phosphate (R03244, EC 5.1.3.22). Catalysed by L-ribulose-5-phosphate 3-epimerase: ulaE (KQ51_01336).
5) L-Ribulose 5-phosphate <=> D-Xylulose 5-phosphate (R05850, EC 5.1.3.4). Catalysed by L-ribulose-5-phosphate 4-epimerase: ulaF (KQ51_01335).

Further reactions
- D-Glucuronolactone <=> D-Glucarate. D-Glucuronolactone + NAD+ + 2 H2O <=> D-Glucarate + NADH + H+ (R02957, EC 1.2.1.3). Catalysed by aldehyde dehydrogenase (NAD+): alkH (KQ51_01559).
- 2,5-Dioxopentanoate <=> 2-Oxoglutarate. 2,5-Dioxopentanoate + NADP+ + H2O <=> 2-Oxoglutarate + NADPH + H+ (R00264, EC 1.2.1.3). Catalysed by aldehyde dehydrogenase (NAD+): alkH.

Modules complete in this genome
- Ascorbate degradation, ascorbate => D-xylulose-5P (M00550)
